Methylglyoxal degradation in Paludibacterium denitrificans

Class: Secondary metabolite metabolism. Proteins placed by automatic annotation (unreviewed entries).

Sub-pathway: (R)-lactate from methylglyoxal
Step 1 of 2: lactoylglutathione lyase (EC 4.4.1.5). Genes: gloA (GKE73_11785, A0A844GCX6)
  (R)-S-lactoylglutathione = methylglyoxal + glutathione [RHEA:19069]
